Organism: Paraprevotella xylaniphila YIT 11841. Proteins placed by automatic annotation (unreviewed entries).

Sub-pathway: L-lactaldehyde and glycerone phosphate from L-fucose
Step 1 of 3: L-fucose isomerase (EC 5.3.1.25). Genes: fucI (HMPREF9442_01004, F3QS49)
  L-fucose = L-fuculose [RHEA:17233]

Pathway: L-fucose degradation (carbohydrate degradation) in Paraprevotella xylaniphila YIT 11841.
